A KEGG organism pathway
Organism: Myotis lucifugus (little brown bat) (Eukaryotes > Animals > Mammals > Chiroptera)
Genes are placed on KEGG's reference pathway by orthology. The organism may not use every step.

[Genes]
- PSMB1 (102417682): proteasome subunit beta type-1 isoform X1 [K02732; EC 3.4.25.1]
- PSMA7 (102417881): proteasome subunit alpha type-7 [K02731; EC 3.4.25.1]
- POMP (102418272): proteasome maturation protein [K11599]
- PSMB6 (102418407): proteasome subunit beta type-6 [K02738; EC 3.4.25.1]
- PSMC3 (102419406): 26S proteasome regulatory subunit 6A [K03065]
- ADRM1 (102419566): proteasomal ubiquitin receptor ADRM1 isoform X1 [K06691]
- PSMD3 (102419646): 26S proteasome non-ATPase regulatory subunit 3 [K03033]
- SEM1 (102421233): LOW QUALITY PROTEIN: 26S proteasome complex subunit SEM1 [K10881]
- PSMB9 (102421860): proteasome subunit beta type-9 [K02741; EC 3.4.25.1]
- PSMB8 (102422161): proteasome subunit beta type-8 isoform X2 [K02740; EC 3.4.25.1]
- PSME4 (102422333): proteasome activator complex subunit 4 isoform X2 [K06699]
- PSMD4 (102422700): 26S proteasome non-ATPase regulatory subunit 4 isoform X1 [K03029]
- PSMB10 (102422814): proteasome subunit beta type-10 isoform X1 [K02733; EC 3.4.25.1]
- PSMB11 (102422914): proteasome subunit beta type-11 [K11598; EC 3.4.25.1]
- PSMB5 (102423217): proteasome subunit beta type-5 [K02737; EC 3.4.25.1]
- 102424282: 26S proteasome regulatory subunit T1 [K03061]
- PSMD6 (102425427): 26S proteasome non-ATPase regulatory subunit 6 isoform X1 [K03037]
- PSMB4 (102425460): proteasome subunit beta type-4 [K02736; EC 3.4.25.1]
- PSMD14 (102425716): 26S proteasome non-ATPase regulatory subunit 14 isoform X1 [K03030]
- PSMA1 (102425755): proteasome subunit alpha type-1 isoform X2 [K02725; EC 3.4.25.1]
- 102426237: proteasome maturation protein [K11599]
- PSME2 (102426547): proteasome activator complex subunit 2 isoform X1 [K06697]
- PSME1 (102427180): proteasome activator complex subunit 1 [K06696]
- PSMA6 (102427406): proteasome subunit alpha type-6 isoform X1 [K02730; EC 3.4.25.1]
- PSMC4 (102428399): 26S proteasome regulatory subunit 6B [K03063]
- PSMD1 (102428423): 26S proteasome non-ATPase regulatory subunit 1 isoform X1 [K03032]
- PSMA2 (102430693): proteasome subunit alpha type-2 [K02726; EC 3.4.25.1]
- PSMB3 (102431508): proteasome subunit beta type-3 [K02735; EC 3.4.25.1]
- PSMD11 (102432769): 26S proteasome non-ATPase regulatory subunit 11 isoform X1 [K03036]
- PSMD9 (102432905): 26S proteasome non-ATPase regulatory subunit 9 [K06693]
- PSMA5 (102433370): proteasome subunit alpha type-5 [K02729; EC 3.4.25.1]
- PSMC1 (102433715): 26S proteasome regulatory subunit 4 isoform X2 [K03062]
- PSMF1 (102435519): proteasome inhibitor PI31 subunit isoform X1 [K06700]
- PSMB2 (102435851): proteasome subunit beta type-2 isoform X1 [K02734; EC 3.4.25.1]
- PSMD7 (102436883): LOW QUALITY PROTEIN: 26S proteasome non-ATPase regulatory subunit 7 [K03038]
- PSMA8 (102437849): proteasome subunit alpha type-7-like [K02731; EC 3.4.25.1]
- PSMD8 (102438435): 26S proteasome non-ATPase regulatory subunit 8 [K03031]
- IFNG (102438946): interferon gamma [K04687]
- PSMC5 (102439127): LOW QUALITY PROTEIN: 26S proteasome regulatory subunit 8 [K03066]
- PSMB7 (102439667): proteasome subunit beta type-7 isoform X1 [K02739; EC 3.4.25.1]
- PSMD12 (102440708): 26S proteasome non-ATPase regulatory subunit 12 [K03035]
- PSME3 (102441316): proteasome activator complex subunit 3 isoform X2 [K06698]
- PSMC6 (102441448): 26S proteasome regulatory subunit 10B isoform X1 [K03064]
- PSMA3 (102441550): proteasome subunit alpha type-3 isoform X1 [K02727; EC 3.4.25.1]
- 102442226: 26S proteasome regulatory subunit N13 [K06691]
- PSMD13 (102442870): 26S proteasome non-ATPase regulatory subunit 13 [K03039]
- PSMD2 (102443262): 26S proteasome non-ATPase regulatory subunit 2 isoform X1 [K03028]
- PSMA4 (102443295): proteasome subunit alpha type-4 [K02728; EC 3.4.25.1]

This pathway is Proteasome - Myotis lucifugus (little brown bat).
KEGG pathway mlf03050
Class: Genetic Information Processing > Folding, sorting and degradation

The proteasome is a protein-destroying apparatus involved in many essential cellular functions, such as regulation of cell cycle, cell differentiation, signal transduction pathways, antigen processing for appropriate immune responses, stress signaling, inflammatory responses, and apoptosis. It is capable of degrading a variety of cellular proteins in a rapid and timely fashion and most substrate proteins are modified by ubiquitin before their degradation by the proteasome. The proteasome is a large protein complex consisting of a proteolytic core called the 20S particle and ancillary factors that regulate its activity in various ways. The most common form is the 26S proteasome containing one 20S core particle and two 19S regulatory particles that enable the proteasome to degrade ubiquitinated proteins by an ATP-dependent mechanism. Another form is the immunoproteasome containing two 11S regulatory particles, PA28 alpha and PA28 beta, which are induced by interferon gamma under the conditions of intensified immune response. Other regulatory particles include PA28 gamma and PA200. Although PA28 gamma also belongs to a family of activators of the 20S proteasome, it is localized within the nucleus and forms a homoheptamer. PA28 gamma has been implicated in the regulation of cell cycle progression and apoptosis. PA200 has been identified as a large nuclear protein that stimulates proteasomal hydrolysis of peptides.

[Related pathways]
- Ubiquitin mediated proteolysis
